Ascorbate and aldarate metabolism in Streptococcus parauberis KRS 02109
Subsystem of AGORA2 Streptococcus parauberis KRS 02109, a genome-scale metabolic model of Streptococcus parauberis KRS 02109, version 2.01. It holds 3 reactions and 4 genes.

reaction | equation | compartment | EC | gene rule | PMID
ASCBPL: L-ascorbate 6-phosphate lactonase | L-ascorbate-6-phosphate + Water → 3-keto-L-gulonate-6-phosphate + proton | cytosol | 3.1.1.- | SPJ2_RS09245 | -
GALCTD: galactarate dehydratase | D-Galactarate → 5-Dehydro-4-deoxy-D-glucarate + Water | cytosol | 4.2.1.42 | SPJ2_RS04385 or WP_003107140.1 | -
LGCN14LACH: L-Gulono-1,4-lactone lactonohydrolase | L-gulono-1,4-lactone + Water ⇌ L-gulonate + proton | cytosol | - | WP_003105422.1 | -

Genes: SPJ2_RS09245, SPJ2_RS04385, WP_003107140.1, WP_003105422.1